Steroid biosynthesis - Kluyveromyces lactis
KEGG pathway kla00100
Organism: Kluyveromyces lactis (Eukaryotes > Fungi > Ascomycetes > Saccharomycetes)
Derived from the reference map by orthology, which does not show that the pathway is active here.
Class: Metabolism > Lipid metabolism

## Ergocalciferol biosynthesis, FPP => ergosterol/ergocalciferol (module M00102, complete in this genome)
Step 1: trans,trans-Farnesyl diphosphate => Presqualene diphosphate. 2 trans,trans-Farnesyl diphosphate <=> Diphosphate + Presqualene diphosphate (R00702, EC 2.5.1.21). Catalysed by farnesyl-diphosphate farnesyltransferase: KLLA0_D08866g.
Step 2: Presqualene diphosphate => Squalene. Presqualene diphosphate + NADPH + H+ <=> Diphosphate + Squalene + NADP+ (R02872, EC 2.5.1.21). Catalysed by farnesyl-diphosphate farnesyltransferase: KLLA0_D08866g.
Step 3: Squalene => (S)-2,3-Epoxysqualene. Squalene + Oxygen + [Reduced NADPH---hemoprotein reductase] <=> (S)-2,3-Epoxysqualene + [Oxidized NADPH---hemoprotein reductase] + H2O (R02874, EC 1.14.14.17). Catalysed by squalene monooxygenase: KLLA0_F15224g.
Step 4: (S)-2,3-Epoxysqualene <=> Lanosterol (R03199, EC 5.4.99.7). Catalysed by lanosterol synthase: KLLA0_B10175g.
Step 5: Lanosterol => 4,4-Dimethyl-5alpha-cholesta-8,14,24-trien-3beta-ol. Lanosterol + 3 [Reduced NADPH---hemoprotein reductase] + 3 Oxygen <=> 4,4-Dimethyl-5alpha-cholesta-8,14,24-trien-3beta-ol + Formate + 3 [Oxidized NADPH---hemoprotein reductase] + 4 H2O (R05640, EC 1.14.14.154). Catalysed by sterol 14alpha-demethylase: KLLA0_E03653g.
Step 6: 4,4-Dimethyl-5alpha-cholesta-8,14,24-trien-3beta-ol => 14-Demethyllanosterol. 14-Demethyllanosterol + NADP+ <=> 4,4-Dimethyl-5alpha-cholesta-8,14,24-trien-3beta-ol + NADPH + H+ (R05639, EC 1.3.1.70). Catalysed by Delta14-sterol reductase: KLLA0_C12265g.
Step 7: 14-Demethyllanosterol => 4alpha-Methylzymosterol-4-carboxylate. 14-Demethyllanosterol + 6 Ferrocytochrome b5 + 3 Oxygen + 6 H+ <=> 4alpha-Methylzymosterol-4-carboxylate + 6 Ferricytochrome b5 + 4 H2O (R07509, EC 1.14.18.9). Catalysed by methylsterol monooxygenase: KLLA0_B08085g.
Step 8: 4alpha-Methylzymosterol-4-carboxylate => 3-Keto-4-methylzymosterol. 4alpha-Methylzymosterol-4-carboxylate + NADP+ <=> 3-Keto-4-methylzymosterol + NADPH + H+ + CO2 (R07494, EC 1.1.1.170). Catalysed by sterol-4alpha-carboxylate 3-dehydrogenase (decarboxylating): KLLA0_C18513g.
Step 9: 3-Keto-4-methylzymosterol => 4alpha-Methylzymosterol. 3-Keto-4-methylzymosterol + NADPH + H+ <=> 4alpha-Methylzymosterol + NADP+ (R07495, EC 1.1.1.270). Catalysed by 3-keto steroid reductase: KLLA0_F19756g.
Step 10: 4alpha-Methylzymosterol => 4alpha-Carboxy-5alpha-cholesta-8,24-dien-3beta-ol. 4alpha-Methylzymosterol + 6 Ferrocytochrome b5 + 3 Oxygen + 6 H+ <=> 4alpha-Carboxy-5alpha-cholesta-8,24-dien-3beta-ol + 6 Ferricytochrome b5 + 4 H2O (R12403, EC 1.14.18.9). Catalysed by methylsterol monooxygenase: KLLA0_B08085g.
Step 11: 4alpha-Carboxy-5alpha-cholesta-8,24-dien-3beta-ol => Zymosterone. 4alpha-Carboxy-5alpha-cholesta-8,24-dien-3beta-ol + NADP+ <=> Zymosterone + NADPH + H+ + CO2 (R12404, EC 1.1.1.170). Catalysed by sterol-4alpha-carboxylate 3-dehydrogenase (decarboxylating): KLLA0_C18513g.
Step 12: Zymosterone => Zymosterol. Zymosterone + NADPH + H+ <=> Zymosterol + NADP+ (R12405, EC 1.1.1.270). Catalysed by 3-keto steroid reductase: KLLA0_F19756g.
Step 13: Zymosterol => Fecosterol. S-Adenosyl-L-methionine + Zymosterol <=> S-Adenosyl-L-homocysteine + Fecosterol (R04427, EC 2.1.1.41). Catalysed by sterol 24-C-methyltransferase: KLLA0_A01738g.
Step 14: Fecosterol <=> Episterol (R07497). Catalysed by C-8 sterol isomerase: KLLA0_F06336g.
Step 15: Episterol => 5-Dehydroepisterol. Episterol + 2 Ferrocytochrome b5 + Oxygen + 2 H+ <=> 5-Dehydroepisterol + 2 Ferricytochrome b5 + 2 H2O (R07491, EC 1.14.19.20). Catalysed by Delta7-sterol 5-desaturase: KLLA0_F08855g.
Step 16: 5-Dehydroepisterol => Ergosta-5,7,22,24(28)-tetraen-3beta-ol. 5-Dehydroepisterol + NADPH + H+ + Oxygen <=> Ergosta-5,7,22,24(28)-tetraen-3beta-ol + NADP+ + 2 H2O (R07506, EC 1.14.19.41). Catalysed by sterol 22-desaturase: KLLA0_D11242g.
Step 17: Ergosta-5,7,22,24(28)-tetraen-3beta-ol => Ergosterol. Ergosterol + NADP+ <=> Ergosta-5,7,22,24(28)-tetraen-3beta-ol + NADPH + H+ (R05641, EC 1.3.1.71). Catalysed by Delta24(24(1))-sterol reductase: KLLA0_A05071g.
Step 18: Ergosterol => Vitamin D2. Ergosterol + hn <=> Vitamin D2 (R03677). Non-enzymatic.

## Further reactions
Cycloartenol => 24-Methylidenecycloartanol. Cycloartenol + S-Adenosyl-L-methionine <=> 24-Methylidenecycloartanol + S-Adenosyl-L-homocysteine (R07481, EC 2.1.1.41). Catalysed by sterol 24-C-methyltransferase: KLLA0_A01738g.
Obtusifoliol => 4alpha-Methyl-5alpha-ergosta-8,14,24(28)-trien-3beta-ol. Obtusifoliol + 3 [Reduced NADPH---hemoprotein reductase] + 3 Oxygen <=> 4alpha-Methyl-5alpha-ergosta-8,14,24(28)-trien-3beta-ol + Formate + 3 [Oxidized NADPH---hemoprotein reductase] + 4 H2O (R05731, EC 1.14.14.154). Catalysed by sterol 14alpha-demethylase: KLLA0_E03653g.
4alpha-Methyl-5alpha-ergosta-8,14,24(28)-trien-3beta-ol => 4alpha-Methylfecosterol. 4alpha-Methyl-5alpha-ergosta-8,14,24(28)-trien-3beta-ol + NADPH + H+ <=> 4alpha-Methylfecosterol + NADP+ (R07483, EC 1.3.1.70). Catalysed by Delta14-sterol reductase: KLLA0_C12265g.
Delta7-Avenasterol => 5-Dehydroavenasterol. Delta7-Avenasterol + 2 Ferrocytochrome b5 + Oxygen + 2 H+ <=> 5-Dehydroavenasterol + 2 Ferricytochrome b5 + 2 H2O (R07486, EC 1.14.19.20). Catalysed by Delta7-sterol 5-desaturase: KLLA0_F08855g.
Lathosterol => 7-Dehydrocholesterol. Lathosterol + 2 Ferrocytochrome b5 + Oxygen + 2 H+ <=> 7-Dehydrocholesterol + 2 Ferricytochrome b5 + 2 H2O (R07215, EC 1.14.19.20). Catalysed by Delta7-sterol 5-desaturase: KLLA0_F08855g.
Episterol => 5,7,24(28)-Ergostatrienol. Episterol + 2 Ferrocytochrome b5 + Oxygen + 2 H+ <=> 5,7,24(28)-Ergostatrienol + 2 Ferricytochrome b5 + 2 H2O (R07505). Catalysed by Delta7-sterol 5-desaturase: KLLA0_F08855g.
Lanosterol => 4,4-Dimethyl-5alpha-cholesta-8,14,24-trien-3beta-ol. Lanosterol + 6 Reduced ferredoxin + 6 H+ + 3 Oxygen <=> 4,4-Dimethyl-5alpha-cholesta-8,14,24-trien-3beta-ol + Formate + 6 Oxidized ferredoxin + 4 H2O (R12323, EC 1.14.15.36). Catalysed by sterol 14alpha-demethylase: KLLA0_E03653g.
Cholesterol <=> Cholesterol ester. Acyl-CoA + Cholesterol <=> CoA + Cholesterol ester (R01461, EC 2.3.1.26). Catalysed by sterol O-acyltransferase: KLLA0_C09152g.
Cholesterol ester => Cholesterol. Cholesterol ester + H2O <=> Cholesterol + Fatty acid (R01462, EC 3.1.1.13). Catalysed by TAG lipase / steryl ester hydrolase / phospholipase A2 / LPA acyltransferase: KLLA0_A07557g.

## Modules complete in this genome
Ergocalciferol biosynthesis, FPP => ergosterol/ergocalciferol (M00102)
